CDP-diacylglycerol biosynthesis in Paucidesulfovibrio gracilis DSM 16080

Class: Phospholipid metabolism. Proteins placed by automatic annotation (unreviewed entries).

Sub-pathway: CDP-diacylglycerol from sn-glycerol 3-phosphate
Step 3 of 3: phosphatidate cytidylyltransferase (EC 2.7.7.41). Genes: SAMN02745704_00807 (A0A1T4WD45)
  a 1,2-diacyl-sn-glycero-3-phosphate + CTP + H(+) = a CDP-1,2-diacyl-sn-glycerol + diphosphate [RHEA:16229]
